Pathway: Phenylalanine metabolism - Paracoccus sp. Arc7-R13
KEGG pathway parr00360
Organism: Paracoccus sp. Arc7-R13 (Prokaryotes > Bacteria > Alphaproteobacteria > Paracoccus)
Genes are placed on KEGG's reference pathway by orthology. The organism may not use every step.
Class: Metabolism > Amino acid metabolism

[Reactions]
- trans-Cinnamate => cis-3-(3-Carboxyethenyl)-3,5-cyclohexadiene-1,2-diol. trans-Cinnamate + Oxygen + NADH + H+ <=> cis-3-(3-Carboxyethenyl)-3,5-cyclohexadiene-1,2-diol + NAD+ (R06783, EC 1.14.12.19). Catalysed by 3-phenylpropionate/trans-cinnamate dioxygenase ferredoxin reductase component: EOJ32_04505.
- 2-(1,2-Epoxy-1,2-dihydrophenyl)acetyl-CoA <=> 2-Oxepin-2(3H)-ylideneacetyl-CoA (R09837, EC 5.3.3.18). Catalysed by 2-(1,2-epoxy-1,2-dihydrophenyl)acetyl-CoA isomerase: EOJ32_03600, EOJ32_10910.
- 3-Oxo-5,6-dehydrosuberyl-CoA => 5-Carboxy-2-pentenoyl-CoA. 3-Oxo-5,6-dehydrosuberyl-CoA + CoA <=> 5-Carboxy-2-pentenoyl-CoA + Acetyl-CoA (R09839, EC 2.3.1.223). Catalysed by 2-(1,2-epoxy-1,2-dihydrophenyl)acetyl-CoA isomerase: EOJ32_03600, EOJ32_10910.
- (3S)-3-Hydroxyadipyl-CoA => 3-Oxoadipyl-CoA. (3S)-3-Hydroxyadipyl-CoA + NAD+ <=> 3-Oxoadipyl-CoA + NADH + H+ (R06941, EC 1.1.1.157). Catalysed by 3-hydroxybutyryl-CoA dehydrogenase: EOJ32_05420.
- Phenylpropanoate => cis-3-(Carboxy-ethyl)-3,5-cyclo-hexadiene-1,2-diol. Phenylpropanoate + Oxygen + NADH + H+ <=> cis-3-(Carboxy-ethyl)-3,5-cyclo-hexadiene-1,2-diol + NAD+ (R06782, EC 1.14.12.19). Catalysed by 3-phenylpropionate/trans-cinnamate dioxygenase ferredoxin reductase component: EOJ32_04505.
- Phenylpyruvate <=> L-Phenylalanine. L-Phenylalanine + 2-Oxoglutarate <=> Phenylpyruvate + L-Glutamate (R00694, EC 2.6.1.1, 2.6.1.9). Catalysed by aspartate aminotransferase: EOJ32_12035, EOJ32_19715; aspartate aminotransferase: EOJ32_03745; histidinol-phosphate aminotransferase: EOJ32_04690, EOJ32_07935.
- Phenylpyruvate => 2-Hydroxyphenylacetate. Phenylpyruvate + Oxygen <=> 2-Hydroxyphenylacetate + CO2 (R01372, EC 1.13.11.27). Catalysed by 4-hydroxyphenylpyruvate dioxygenase: hppD (EOJ32_11485).
- D-Phenylalanine <=> Phenylpyruvate. D-Phenylalanine + 2-Oxoglutarate <=> Phenylpyruvate + D-Glutamate (R01582, EC 2.6.1.21). Catalysed by D-alanine transaminase: EOJ32_05830.
- 2-Phenylacetamide => Phenylacetic acid. 2-Phenylacetamide + H2O <=> Phenylacetic acid + Ammonia (R02540, EC 3.5.1.4). Catalysed by amidase: EOJ32_12770, EOJ32_18430.
- L-Phenylalanine => 2-Phenylacetamide. L-Phenylalanine + Oxygen <=> 2-Phenylacetamide + CO2 (R00698, EC 1.11.1.21). Catalysed by catalase-peroxidase: katG (EOJ32_11440).
- L-Phenylalanine => L-Tyrosine. Tetrahydrobiopterin + L-Phenylalanine + Oxygen <=> Dihydrobiopterin + L-Tyrosine + H2O (R01795, EC 1.14.16.1). Catalysed by phenylalanine-4-hydroxylase: EOJ32_00335.
